Ubiquinone and other terpenoid-quinone biosynthesis - Piscinibacterium candidicorallinum
KEGG pathway pcaz00130
Organism: Piscinibacterium candidicorallinum (Prokaryotes > Bacteria > Betaproteobacteria > Piscinibacterium)
Genes are placed on KEGG's reference pathway by orthology. The organism may not use every step.
Only part of this genome's gene assignments is listed here.
Class: Metabolism > Metabolism of cofactors and vitamins

Ubiquinone (UQ), also called coenzyme Q, and plastoquinone (PQ) are electron carriers in oxidative phosphorylation and photosynthesis, respectively. The quinoid nucleus of ubiquinone is derived from the shikimate pathway; 4-hydroxybenzoate is directly formed from chorismate in bacteria, while it can be formed from either chorismate or tyrosine in yeast. The following biosynthesis of terpenoid moiety involves reactions of prenylation, decarboxylation, and three hydroxylations alternating with three methylations. The order of these reactions are somewhat different between bacteria and yeast. Phylloquinone (vitamin K1), menaquinone (vitamin K2), and tocopherol (vitamin E) are fat-soluble vitamins. Phylloquinone is a compound present in all photosynthetic plants serving as a cofactor for photosystem I-mediated electron transport. Menaquinone is an obligatory component of the electron-transfer pathway in bacteria.

Ubiquinone biosynthesis, prokaryotes, chorismate (+ polyprenyl-PP) => ubiquinol (module M00117, partly present):
(1) Chorismate <=> 4-Hydroxybenzoate. 4-Hydroxybenzoate + Pyruvate <=> Chorismate (R01302, EC 4.1.3.40). Catalysed by chorismate lyase: ACMDW7_06335.
(2) 4-Hydroxybenzoate + all-trans-Polyprenyl diphosphate => 4-Hydroxy-3-polyprenylbenzoate. all-trans-Polyprenyl diphosphate + 4-Hydroxybenzoate <=> 4-Hydroxy-3-polyprenylbenzoate + Diphosphate (R05000, EC 2.5.1.39). Catalysed by 4-hydroxybenzoate polyprenyltransferase: ubiA (ACMDW7_11870).
(3) 4-Hydroxy-3-polyprenylbenzoate => 2-Polyprenylphenol. Reaction R04985.
(4) 2-Polyprenylphenol => 2-Polyprenyl-6-hydroxyphenol. Reaction R08768.
(5) 2-Polyprenyl-6-hydroxyphenol => 2-Polyprenyl-6-methoxyphenol. 2-Polyprenyl-6-hydroxyphenol + S-Adenosyl-L-methionine <=> 2-Polyprenyl-6-methoxyphenol + S-Adenosyl-L-homocysteine (R08769, EC 2.1.1.222). Catalysed by 2-polyprenyl-6-hydroxyphenyl methylase / 3-demethylubiquinone-9 3-methyltransferase: ubiG (ACMDW7_10870).
(6) 2-Polyprenyl-6-methoxyphenol => 2-Methoxy-6-all-trans-polyprenyl-1,4-benzoquinol. Reaction R12658.
(7) 2-Methoxy-6-all-trans-polyprenyl-1,4-benzoquinol => 5-Methoxy-2-methyl-3-(all-trans-polyprenyl)benzene-1,4-diol. S-Adenosyl-L-methionine + 2-Methoxy-6-all-trans-polyprenyl-1,4-benzoquinol <=> S-Adenosyl-L-homocysteine + 5-Methoxy-2-methyl-3-(all-trans-polyprenyl)benzene-1,4-diol (R09737, EC 2.1.1.201). Catalysed by demethylmenaquinone methyltransferase / 2-methoxy-6-polyprenyl-1,4-benzoquinol methylase: ubiE (ACMDW7_01120).
(8) 5-Methoxy-2-methyl-3-(all-trans-polyprenyl)benzene-1,4-diol => 3-Demethylubiquinol. Reaction R12067.
(9) 3-Demethylubiquinol => Ubiquinol. S-Adenosyl-L-methionine + 3-Demethylubiquinol <=> S-Adenosyl-L-homocysteine + Ubiquinol (R12657, EC 2.1.1.64). Catalysed by 2-polyprenyl-6-hydroxyphenyl methylase / 3-demethylubiquinone-9 3-methyltransferase: ubiG.

Further reactions:
Demethylmenaquinol => Menaquinol. Demethylmenaquinol + S-Adenosyl-L-methionine <=> Menaquinol + S-Adenosyl-L-homocysteine (R09736, EC 2.1.1.163). Catalysed by demethylmenaquinone methyltransferase / 2-methoxy-6-polyprenyl-1,4-benzoquinol methylase: ubiE.
2-Polyprenyl-6-methoxy-1,4-benzoquinone + S-Adenosyl-L-methionine <=> 2-Polyprenyl-3-methyl-6-methoxy-1,4-benzoquinone + S-Adenosyl-L-homocysteine (R08774). Catalysed by demethylmenaquinone methyltransferase / 2-methoxy-6-polyprenyl-1,4-benzoquinol methylase: ubiE.
